# Galactose metabolism - Herbiconiux salviae
KEGG pathway hea00052
Organism: Herbiconiux salviae (Prokaryotes > Bacteria > Actinomycetota > Herbiconiux)
Projected from a reference pathway through KEGG orthologs, so not all of it need apply to this organism.
Class: Metabolism > Carbohydrate metabolism

[Galactose degradation, Leloir pathway, galactose => alpha-D-glucose-1P (module M00632, complete in this genome)]
1) D-Galactose <=> alpha-D-Galactose (R10619, EC 5.1.3.3). Catalysed by aldose 1-epimerase: HL652_01710, HL652_17810, HL652_20760.
2) alpha-D-Galactose => alpha-D-Galactose 1-phosphate. ATP + alpha-D-Galactose <=> ADP + alpha-D-Galactose 1-phosphate (R01092, EC 2.7.1.6). Catalysed by galactokinase: galK (HL652_14185).
3) alpha-D-Galactose 1-phosphate + UDP-glucose <=> UDP-alpha-D-galactose + D-Glucose 1-phosphate. UDP-glucose + alpha-D-Galactose 1-phosphate <=> D-Glucose 1-phosphate + UDP-alpha-D-galactose (R00955, EC 2.7.7.12). Catalysed by UDPglucose--hexose-1-phosphate uridylyltransferase: galT (HL652_14180).
4) UDP-alpha-D-galactose <=> UDP-glucose. UDP-glucose <=> UDP-alpha-D-galactose (R00291, EC 5.1.3.2). Catalysed by UDP-glucose 4-epimerase: galE (HL652_13020), HL652_15265.

[Further reactions]
- D-Galactonate => 2-Dehydro-3-deoxy-D-galactonate. D-Galactonate <=> 2-Dehydro-3-deoxy-D-galactonate + H2O (R03033, EC 4.2.1.6). Catalysed by galactonate dehydratase: HL652_16375, dgoD (HL652_17445), dgoD (HL652_17465), HL652_21290.
- D-Tagatose 6-phosphate <=> D-Tagatose 1,6-bisphosphate. D-Tagatose 6-phosphate + ATP <=> D-Tagatose 1,6-bisphosphate + ADP (R03236, EC 2.7.1.11). Catalysed by ATP-dependent phosphofructokinase / diphosphate-dependent phosphofructokinase: HL652_07935.
- alpha-D-Glucose <=> alpha-D-Glucose 6-phosphate. ATP + alpha-D-Glucose <=> ADP + alpha-D-Glucose 6-phosphate (R01786, EC 2.7.1.2). Catalysed by glucokinase: HL652_05180; glucokinase: HL652_19715, HL652_01655, HL652_06530.
- Galactan => D-Galactose. Galactan + H2O <=> D-Galactose + Galactan (R01105, EC 3.2.1.23). Catalysed by beta-galactosidase: HL652_16800, HL652_17475, HL652_20220, HL652_20230.
- alpha-D-Galactosyl-(1->3)-1D-myo-inositol <=> D-Galactose + myo-Inositol. alpha-D-Galactosyl-(1->3)-1D-myo-inositol + H2O <=> myo-Inositol + D-Galactose (R01194, EC 3.2.1.22). Catalysed by alpha-galactosidase: melA (HL652_14775), melA (HL652_14805).
- Raffinose => Sucrose. Raffinose + H2O <=> D-Galactose + Sucrose (R01103, EC 3.2.1.22). Catalysed by alpha-galactosidase: melA.
- Sucrose => D-Glucose + D-Fructose. Sucrose + H2O <=> D-Fructose + D-Glucose (R00801, EC 3.2.1.10, 3.2.1.20). Catalysed by oligo-1,6-glucosidase: HL652_15135; alpha-glucosidase: HL652_00190, HL652_14925, HL652_17130, HL652_19280.
- Melibiose => D-Galactose + D-Glucose. Melibiose + H2O <=> D-Galactose + D-Glucose (R01101, EC 3.2.1.22). Catalysed by alpha-galactosidase: melA.
- Stachyose => D-Galactose + Raffinose. Stachyose + H2O <=> Raffinose + D-Galactose (R03634, EC 3.2.1.22). Catalysed by alpha-galactosidase: melA.
- D-Gal alpha 1->6D-Gal alpha 1->6D-Glucose => Melibiose + D-Galactose. D-Gal alpha 1->6D-Gal alpha 1->6D-Glucose + H2O <=> D-Galactose + Melibiose (R05549, EC 3.2.1.22). Catalysed by alpha-galactosidase: melA.
- D-Glucose 1-phosphate <=> UDP-glucose. UTP + D-Glucose 1-phosphate <=> Diphosphate + UDP-glucose (R00289, EC 2.7.7.9). Catalysed by UTP--glucose-1-phosphate uridylyltransferase: galU (HL652_02535).
- D-Glucose 1-phosphate <=> alpha-D-Glucose 6-phosphate (R00959, EC 5.4.2.2). Catalysed by phosphoglucomutase: HL652_20495.
- 3-beta-D-Galactosyl-sn-glycerol <=> Glycerol + D-Galactose. 3-beta-D-Galactosyl-sn-glycerol + H2O <=> D-Galactose + Glycerol (R01104, EC 3.2.1.22). Catalysed by alpha-galactosidase: melA.
- Epimelibiose <=> D-Mannose + D-Galactose. Epimelibiose + H2O <=> D-Mannose + D-Galactose (R01329, EC 3.2.1.22). Catalysed by alpha-galactosidase: melA.
- Melibiitol <=> D-Sorbitol + D-Galactose. Melibiitol + H2O <=> D-Sorbitol + D-Galactose (R02926, EC 3.2.1.22). Catalysed by alpha-galactosidase: melA.

[Modules complete in this genome]
- Galactose degradation, Leloir pathway, galactose => alpha-D-glucose-1P (M00632)
- UDP-Gal biosynthesis, Gal => UDP-Gal (M00554)
